Organism: Bos taurus

Inferred computationally, by protein orthology, from the curated human pathway; names of forms and residue numbers follow that pathway's proteins.

Steps, following the curated links (steps without a link are placed after those that make their inputs):

Step 1. MTA is cleaved and phosphorylated
Reaction: MTAD + Pi -> Ade + MTRIBP
Compartment: cytosol
Catalysed by: MTAP trimer, S-methyl-5-thioadenosine phosphorylase activity (EC 2.4.2.28)
Where:
  MTAD = 5'-S-methyl-5'-thioadenosine
  Ade = adenine
  MTRIBP = S-methyl-5-thio-alpha-D-ribose 1-phosphate(2-)
  MTAP trimer = complex of 3 MTAP
References, PMID: 22464254, 6785752, 3091600
Follows, from another pathway: Putrescine + dc-Adenosyl methionine => Spermidine + 5'-methylthioadenosine; dc-Adenosyl methionine + Spermidine => Spermine + 5'-methylthioadenosine
Followed by: step 2

Step 2. Methylthio-ribose-P => Methylthio-ribulose-P
Reaction: MTRIBP -> MTRIBUP
Compartment: cytosol
Catalysed by: MRI1, S-methyl-5-thioribose-1-phosphate isomerase activity (EC 5.3.1.23)
Where:
  MTRIBUP = S-methyl-5-thio-D-ribulose 1-phosphate(2-)
References, PMID: 19620624

Step 3. Methylthio-ribulose-P => Methylthio-ribose-P
Reaction: MTRIBUP -> MTRIBP
Compartment: cytosol
Catalysed by: MRI1, S-methyl-5-thioribose-1-phosphate isomerase activity (EC 5.3.1.23)
References, PMID: 19620624

Step 4. Acireductone is created
Reaction: H2O + 2,3-DMPP -> Pi + Acireductone
Compartment: cytosol
Catalysed by: E1:Mg++, acireductone synthase activity (EC 3.1.3.77)
Where:
  2,3-DMPP = 5-(methylsulfanyl)-2,3-dioxopentyl phosphate(2-)
  Acireductone = 1,2-dihydroxy-5-(methylthio)pent-1-en-3-one
  E1:Mg++ = complex of Mg2+, ENOPH1
References, PMID: 15843022
Followed by: step 5

Step 5. Acireductone is oxidized to MOB
Reaction: Acireductone + O2 -> HCOOH + 4MTOBUTA + 2 H+
Compartment: cytosol
Catalysed by: ARD:Fe++, acireductone dioxygenase [iron(II)-requiring] activity (EC 1.13.11.54)
Where:
  HCOOH = formate
  4MTOBUTA = 4-methylthio-2-oxobutanoate
  ARD:Fe++ = complex of ADI1, Fe2+
References, PMID: 17786183

Participating genes (4): ADI1, ENOPH1, MRI1, MTAP

Name of the pathway: Methionine salvage pathway
Reactome R-BTA-1237112; GO: L-methionine salvage (GO:0071267)

Parent pathway: Sulfur amino acid metabolism

References, PMID: 18625006, 19946895